Target: A0A8I5ZQW4
Organism: Rattus norvegicus (translated from human by orthology)
Identifier: A0A8I5ZQW4

Regulation collected from pathway and interaction resources:
Foxp3 regulates transcription of A0A8I5ZQW4 [HTRIdb; PMID 20554955]